Spsb1
Organism: Mus musculus (translated from human by orthology)
Identifier: Q9D5L7
Protein name: SPRY domain-containing SOCS box protein 1

Regulation collected from pathway and interaction resources:
1. Met acts on Spsb1 [HPRD, PhosphoPoint, dbPTM; PMID 15713673]
2. Ar (Androgen receptor) regulates transcription of Spsb1 [HTRIdb; PMID 20610535]
3. Esr2 (Estrogen receptor beta) regulates transcription of Spsb1 [PAZAR; PMID 21235772]
4. Phosphorylation at Tyr31 by Met [dbPTM; PMID 15713673]
5. Binding partners, no direction known: Eloc [HINT, InnateDB, Lit-BM-17; PMID 15601820, 19159283, 21199876]; Pawr [ELM, HINT, LMPID, Lit-BM-17; PMID 20561531]